Coenzyme F0 biosynthesis in Methanobrevibacter arboriphilus JCM 13429 = DSM 1125

Class: Cofactor biosynthesis. Proteins placed by automatic annotation (unreviewed entries).

Member: 5-amino-6-(D-ribitylamino)uracil--L-tyrosine 4-hydroxyphenyl transferase (EC 2.5.1.147). Genes: cofH1 (MBBAR_4c00570, A0A1V6N3Q7), cofH2 (MBBAR_4c00490, A0A1V6N3T4)
  5-amino-6-(D-ribitylamino)uracil + L-tyrosine + S-adenosyl-L-methionine = 5-amino-5-(4-hydroxybenzyl)-6-(D-ribitylimino)-5,6-dihydrouracil + 2-iminoacetate + 5'-deoxyadenosine + L-methionine + H(+) [RHEA:55200]
Member: 7,8-didemethyl-8-hydroxy-5-deazariboflavin synthase (EC 4.3.1.32). Genes: cofG (MBBAR_21c00130, A0A1V6N0X6)
  5-amino-5-(4-hydroxybenzyl)-6-(D-ribitylimino)-5,6-dihydrouracil + S-adenosyl-L-methionine = 7,8-didemethyl-8-hydroxy-5-deazariboflavin + 5'-deoxyadenosine + L-methionine + NH4(+) + H(+) [RHEA:55204]
